Organism: Lupinus albus
Source: MapMan bin assignment (PLAZA 5.0)

Subgroup 1 (1):
Lalb_Chr13g0303991

Regulatory kinase (1):
Lalb_Chr02g0144591

MapMan bin: Carbohydrate metabolism > gluconeogenesis > pyruvate orthophosphate dikinase activity
Identifier: 3.10.2
Parent bin: Carbohydrate metabolism > gluconeogenesis
Child terms with annotated genes: Carbohydrate metabolism > gluconeogenesis > pyruvate orthophosphate dikinase activity > pyruvate orthophosphate dikinase (1); Carbohydrate metabolism > gluconeogenesis > pyruvate orthophosphate dikinase activity > regulatory pyruvate orthophosphate dikinase kinase (1)
